EMBL GEMs Photobacterium aquae CGMCC 1 12159: Threonine and Lysine Metabolism
Organism: Photobacterium aquae CGMCC 1 12159
14 reactions and 19 genes.
The model file names no subsystems; reactions are grouped by the subsystem or pathway that their identifiers have in BiGG, VMH, KEGG or MetaCyc, so a group may be only a fragment of its pathway.

1. Aspartate kinase, EC 2.7.2.4
   L-Aspartate + ATP <=> 4-Phospho-L-aspartate + ADP  (cytosol)
   Genes: WP_047877821.1 or WP_047878299.1 or WP_047878520.1 or WP_047879589.1 or WP_047879651.1

2. Aspartate-semialdehyde dehydrogenase, EC 1.2.1.11
   L-Aspartate 4-semialdehyde + Nicotinamide adenine dinucleotide phosphate + Phosphate <=> 4-Phospho-L-aspartate + H+ + Nicotinamide adenine dinucleotide phosphate - reduced  (cytosol)
   Genes: WP_047880047.1 or WP_047880119.1

3. L-allo-threonine dehydrogenase, EC 1.1.1.381
   L-Allo-threonine + Nicotinamide adenine dinucleotide phosphate <=> L-2-Amino-3-oxobutanoate + H+ + Nicotinamide adenine dinucleotide phosphate - reduced  (cytosol)
   Genes: WP_047877718.1

4. Homoserine dehydrogenase (NADPH), EC 1.1.1.3
   L-Homoserine + Nicotinamide adenine dinucleotide phosphate <=> L-Aspartate 4-semialdehyde + H+ + Nicotinamide adenine dinucleotide phosphate - reduced  (cytosol)
   Genes: WP_047877821.1 or WP_047879651.1

5. Dihydrodipicolinate synthase
   L-Aspartate 4-semialdehyde + Pyruvate => 2,3-Dihydrodipicolinate + H+ + 2 H2O  (cytosol)
   Genes: WP_047878494.1

6. Dihydrodipicolinate reductase (NADPH), EC 1.3.1.26
   2,3-Dihydrodipicolinate + H+ + Nicotinamide adenine dinucleotide phosphate - reduced => Nicotinamide adenine dinucleotide phosphate + 2,3,4,5-Tetrahydrodipicolinate  (cytosol)
   Genes: WP_047879690.1

7. Tetrahydrodipicolinate succinylase, EC 2.3.1.117
   H2O + Succinyl-CoA + 2,3,4,5-Tetrahydrodipicolinate => Coenzyme A + N-Succinyl-2-L-amino-6-oxoheptanedioate  (cytosol)
   Genes: WP_047881046.1

8. Succinyldiaminopimelate transaminase, EC 2.6.1.17
   2-Oxoglutarate + N-Succinyl-LL-2,6-diaminoheptanedioate <=> L-Glutamate + N-Succinyl-2-L-amino-6-oxoheptanedioate  (cytosol)
   Genes: WP_047877847.1

9. Homoserine kinase, EC 2.7.1.39
   ATP + L-Homoserine => ADP + H+ + O-Phospho-L-homoserine  (cytosol)
   Genes: WP_047879652.1

10. Threonine synthase, EC 4.2.3.1
   H2O + O-Phospho-L-homoserine => Phosphate + L-Threonine  (cytosol)
   Genes: WP_047879653.1

11. Phospho-L-threonine phosphatase (periplasmic), EC 3.1.3
   H2O + L-Threonine O-3-phosphate => Phosphate + L-Threonine  (periplasm)
   Genes: WP_047878613.1

12. Succinyl-diaminopimelate desuccinylase, EC 3.5.1.18
   H2O + N-Succinyl-LL-2,6-diaminoheptanedioate => LL-2,6-Diaminoheptanedioate + Succinate  (cytosol)
   Genes: WP_047877433.1 or WP_047878787.1

13. Diaminopimelate epimerase, EC 5.1.1.7
   LL-2,6-Diaminoheptanedioate <=> Meso-2,6-Diaminoheptanedioate  (cytosol)
   Genes: WP_047877643.1

14. Diaminopimelate decarboxylase, EC 4.1.1.20
   Meso-2,6-Diaminoheptanedioate + H+ => CO2 + L-Lysine  (cytosol)
   Genes: WP_047877644.1

Genes: WP_047880047.1, WP_047880119.1, WP_047877821.1, WP_047878299.1, WP_047878520.1, WP_047879589.1, WP_047879651.1, WP_047877718.1, WP_047877644.1, WP_047877643.1, WP_047879690.1, WP_047878494.1, WP_047879652.1, WP_047878613.1, WP_047877433.1, WP_047878787.1, WP_047877847.1, WP_047881046.1, WP_047879653.1